cinnamate esters biosynthesis

Organism: Theobroma cacao
Source: CocoaCyc enzyme list, placed on PMN pathways by enzyme name (computationally predicted pathway/genome database)

Identifier: PWY-5968
Pathway class: Cinnamate Biosynthesis
Evidence in the reference record: computational

Summary (from the reference record of this pathway):
Fragaria x ananassa fruits accumulate cinnamoyl glucose esters during fruit ripening. These esters may be the precursors of the extensive secondary metabolites that contribute to aroma and flavor of the fully ripe fruits. These glucosides either serves as storage compounds, activated intermediates or as bioactive defense compounds [PMID 17323078]. In Vanilla planifolia cultures, the induction of UDP-glc;trans cinnamic acid glucosyl-transferase happens after 24 hours after being elicited with kinetin [PMID 16668858]. trans-cinnamoyl-β-D-glucoside is an intermediate in the chlorogenic acid biosynthesis of Ipomoea batatas [PMID 6231280].

Steps:
1. UDP-α-D-glucose + trans-cinnamate => UDP + trans-cinnamoyl-β-D-glucoside (EC 2.4.1.177; CINNAMATE-GLUCOSYLTRANSFERASE-RXN)
   enzyme: trans-cinnamate glucosyltransferase, encoded by Thecc.02G105200, Thecc.02G104200, Thecc.02G104600, Thecc.10G167600, Thecc.02G104100, Thecc.10G168000, Thecc.05G201500, Thecc.08G002700, Thecc.02G104300, Thecc.02G105100, Thecc.03G315100, Thecc.02G104500, Thecc.02G105300

Genes (13): Thecc.02G105200, Thecc.02G104200, Thecc.02G104600, Thecc.10G167600, Thecc.02G104100, Thecc.10G168000, Thecc.05G201500, Thecc.08G002700, Thecc.02G104300, Thecc.02G105100, Thecc.03G315100, Thecc.02G104500, Thecc.02G105300
